Root gravitropism

Organism: Humulus lupulus
Source: Plant Reactome R-HLH-9928372; GO: gravitropism (GO:0009630)

Inferred computationally, by protein orthology, from the curated rice pathway; names of forms and residue numbers follow that pathway's proteins.

Parent pathway: Gravitropism under normal or artificial gravity environments
Child pathways:
- Starch biosynthesis
- Polar auxin transport
- Root angle formation: elongation and curvature response

Members (sub-pathways included) (17): HUMLU_hap_000000F_024.g2.t2, HUMLU_hap_000049F_005.g7.t2, HUMLU_hap_000049F_005.g8.t1, HUMLU_hap_000127F_009.g5.t1, HUMLU_hap_000246F_013.g5.t2, HUMLU_hap_000482F_007.g2.t1, HUMLU_hap_000482F_015.g10.t1, HUMLU_hap_001211F_006.g15.t5, HUMLU_hap_001375F_003.g2.t1, HUMLU_hap_001492F_008.g2.t1, HUMLU_hap_001806F_003.g12.t2, HUMLU_hap_003111F.g2.t2, HUMLU_hap_003669F_004.g2.t1, HUMLU_hap_004749F.g15.t1, HUMLU_hap_007148F_003.g1.t4, HUMLU_hap_008521F.g9.t3, HUMLU_hap_010634F_001.g1.t2
Oryza sativa Japonica Group genes: RBOHE, RBOHF